A KEGG organism pathway
Organism: Epinephelus fuscoguttatus (brown-marbled grouper) (Eukaryotes > Animals > Fishes > other Teleostei)
Derived from the reference map by orthology, which does not show that the pathway is active here.

## Interactions and regulation (reference wiring, genes placed by orthology)
* The complex of eea1 + rab5ab group (rab5ab, rab5b, rab5c, 125904696 [RAB5A], 125880788 [RAB5C]) binds pik3c3.
* The complex of dync1h1 group (dync1h1, dync2h1, dync1i2a, dync1i1a, dync1li2, dync1li1, 125901863 [DYNC1I]) + rab7a/si:dkey-13a21.4/125893334 [RAB7A] + 125889505 [RILP] binds the complex of tuba5 group (tuba5, 125884838 [TUBA], 125884839 [TUBA], 125884840 [TUBA], 125885174 [TUBA], 125891848 [TUBA], 125891850 [TUBA], 125891851 [TUBA], 125891899 [TUBA], 125897490 [TUBA], 125897491 [TUBA], 125897492 [TUBA], 125899999 [TUBA], 125900000 [TUBA], 125900001 [TUBA]) + tubb4bl group (tubb4bl, tubb2b, tubb5, tubb1, 125901896 [TUBB]).
* tuba5 group binds tubb4bl group.

## Genes
* pik3c3 (125883917): phosphatidylinositol 3-kinase [K00914; EC 2.7.1.137]
* pikfyve (125899690): 1-phosphatidylinositol-3-phosphate 5-kinase [K00921; EC 2.7.1.150]
* 125885349: phosphatidylinositol-4,5-bisphosphate 3-kinase catalytic subunit alpha/beta/delta [K00922; EC 2.7.1.153]
* pik3cb (125888244): phosphatidylinositol 4,5-bisphosphate 3-kinase catalytic subunit beta isoform [K00922; EC 2.7.1.153]
* pik3cd (125891486): phosphatidylinositol 4,5-bisphosphate 3-kinase catalytic subunit delta isoform [K00922; EC 2.7.1.153]
* 125895453: phosphatidylinositol-4,5-bisphosphate 3-kinase catalytic subunit alpha/beta/delta [K00922; EC 2.7.1.153]
* 125901864: phosphatidylinositol-4,5-bisphosphate 3-kinase catalytic subunit alpha/beta/delta [K00922; EC 2.7.1.153]
* alp3 (125889162): alkaline phosphatase, tissue-nonspecific isozyme [K01077; EC 3.1.3.1]
* alpl (125895189): alkaline phosphatase, tissue-nonspecific isozyme [K01077; EC 3.1.3.1]
* alpi.2 (125895383): intestinal-type alkaline phosphatase [K01077; EC 3.1.3.1]
* alpi.1 (125896471): alkaline phosphatase, intestinal, tandem duplicate 1 isoform X1 [K01077; EC 3.1.3.1]
* ctsbb (125896924): cathepsin Bb isoform X1 [K01363; EC 3.4.22.1]
* ctsba (125903157): cathepsin B [K01363; EC 3.4.22.1]
* ctsla (125890133): cathepsin La [K01365; EC 3.4.22.15]
* cts12 (125896217): procathepsin L [K01365; EC 3.4.22.15]
* ctsl.1 (125900571): cathepsin L.1 [K01365; EC 3.4.22.15]
* 125892608: cathepsin S [K01368; EC 3.4.22.27]
* 125904820: cathepsin S [K01368; EC 3.4.22.27]
* ctsk (125892610): cathepsin K [K01371; EC 3.4.22.38]
* 125904819: cathepsin K [K01371; EC 3.4.22.38]
* napsa (125879114): napsin-A [K01379; EC 3.4.23.5]
* ctsd (125881052): cathepsin D [K01379; EC 3.4.23.5]
* mmp9 (125891329): matrix metalloproteinase-9 (gelatinase B) [K01403; EC 3.4.24.35]
* 125890860: dynamin 1/3 [K01528; EC 3.6.5.5]
* dnm3a (125895921): dynamin 1/3 [K01528; EC 3.6.5.5]
* dnm3b (125902340): dynamin 1/3 [K01528; EC 3.6.5.5]
* dnm1a (125905992): dynamin 1/3 [K01528; EC 3.6.5.5]
* atp6v1h (125901879): V-type H+-transporting ATPase subunit H [K02144]
* atp6v1ab (125881660): V-type H+-transporting ATPase subunit A [K02145; EC 7.1.2.2]
* 125898719: V-type H+-transporting ATPase subunit A [K02145; EC 7.1.2.2]
* 125901689: V-type H+-transporting ATPase subunit d [K02146]
* atp6v0d1 (125901814): V-type H+-transporting ATPase subunit d [K02146]
* atp6v1b2a (125903979): V-type H+-transporting ATPase subunit B [K02147]
* atp6v1b2b (125905691): V-type H+-transporting ATPase subunit B [K02147]
* atp6v1c1a (125893503): V-type H+-transporting ATPase subunit C [K02148]
* atp6v1c2 (125901286): V-type H+-transporting ATPase subunit C [K02148]
* atp6v1c1b (125905078): V-type H+-transporting ATPase subunit C [K02148]
* atp6v1d (125897449): V-type H+-transporting ATPase subunit D [K02149]
* atp6v1e1b (125882550): V-type H+-transporting ATPase subunit E [K02150]
* atp6v1e1a (125887003): V-type H+-transporting ATPase subunit E [K02150]
* atp6v1f (125883083): V-type H+-transporting ATPase subunit F [K02151]
* atp6v1g1 (125906319): V-type H+-transporting ATPase subunit G [K02152]
* atp6v0e2 (125886077): V-type H+-transporting ATPase subunit e [K02153]
* atp6v0e1 (125894903): V-type H+-transporting ATPase subunit e [K02153]
* atp6v0a1a (125879352): V-type H+-transporting ATPase subunit a [K02154]
* atp6v0a1b (125880989): V-type H+-transporting ATPase subunit a [K02154]
* atp6v0a2b (125889850): V-type H+-transporting ATPase subunit a [K02154]
* tcirg1b (125894544): V-type H+-transporting ATPase subunit a [K02154]
* atp6v0a2a (125906118): V-type H+-transporting ATPase subunit a [K02154]
* atp6v0ca (125879856): V-type H+-transporting ATPase 16kDa proteolipid subunit [K02155]
* atp6v0cb (125880521): V-type H+-transporting ATPase 16kDa proteolipid subunit [K02155]
* 125890643: phosphoinositide-3-kinase regulatory subunit alpha/beta/delta [K02649]
* pik3r3b (125895325): phosphoinositide-3-kinase, regulatory subunit 3b (gamma) isoform X1 [K02649]
* 125896428: phosphoinositide-3-kinase regulatory subunit alpha/beta/delta [K02649]
* pik3r2 (125901675): phosphatidylinositol 3-kinase regulatory subunit beta [K02649]
* 125902071: phosphoinositide-3-kinase regulatory subunit alpha/beta/delta [K02649]
* pik3r1 (125905500): phosphatidylinositol 3-kinase regulatory subunit alpha isoform X1 [K02649]
* atp6v0b (125902166): V-type H+-transporting ATPase 21kDa proteolipid subunit [K03661]
* atp6ap1a (125891219): V-type H+-transporting ATPase S1 subunit [K03662]
* 125891846: V-type H+-transporting ATPase S1 subunit [K03662]
* 125879037: Ras-related C3 botulinum toxin substrate 1 [K04392]
* 125880551: Ras-related C3 botulinum toxin substrate 1 [K04392]
* 125883473: dynactin 1 [K04648]
* dctn1b (125900833): dynactin 1 [K04648]
* 125881072: thrombospondin 2/3/4/5 [K04659]
* thbs4a (125889808): thrombospondin 2/3/4/5 [K04659]
* thbs3a (125892683): thrombospondin 2/3/4/5 [K04659]
* 125896257: thrombospondin 2/3/4/5 [K04659]
* thbs2a (125903236): thrombospondin 2/3/4/5 [K04659]
* thbs4b (125906127): thrombospondin 2/3/4/5 [K04659]
* cftr (125886735): cystic fibrosis transmembrane conductance regulator [K05031; EC 5.6.1.6]
* tlr1 (125894210): toll-like receptor 1 [K05398]
* tap1 (125893418): ATP-binding cassette, subfamily B (MDR/TAP), member 2 [K05653; EC 7.4.2.14]
* tap2t (125880387): ATP-binding cassette, subfamily B (MDR/TAP), member 3 [K05654; EC 7.4.2.14]
* tap2a (125904719): ATP-binding cassette, subfamily B (MDR/TAP), member 3 [K05654; EC 7.4.2.14]
* actb2 (125879246): actin, cytoplasmic 2 [K05692]
* actb1 (125882885): actin, cytoplasmic 1 [K05692]
* 125890738: actin beta/gamma 1 [K05692]
* 125890739: actin beta/gamma 1 [K05692]
* 125890740: actin beta/gamma 1 [K05692]
* itgb1a (125881574): integrin beta-1a isoform X1 [K05719]
* 125901811: integrin beta-1-like [K05719]
* syk (125905810): spleen tyrosine kinase [K05855; EC 2.7.10.2]
* cd36 (125882903): CD36 antigen [K06259]
* 125880838: integrin alpha-M-like [K06461]
* itgb2 (125900071): integrin beta-2 [K06464]
* itga2.2 (125889796): integrin alpha-2 isoform X1 [K06481]
* 125886590: integrin alpha-5-like isoform X1 [K06484]
* itga5 (125891148): integrin alpha-5 [K06484]
* itgav (125899784): integrin alpha-V [K06487]
* itgb3a (125880097): integrin beta-3a [K06493]
* 125880432: integrin beta-3-like [K06493]
* 125880577: CD63 antigen [K06497]
* cd63 (125891531): CD63 antigen [K06497]
* 125889365: high affinity immunoglobulin gamma Fc receptor I [K06498]
* lamp2 (125895023): lysosomal-associated membrane protein 1/2 [K06528]
* lamp1b (125899904): lysosomal-associated membrane protein 1/2 [K06528]
* lamp1a (125901648): lysosomal-associated membrane protein 1/2 [K06528]
* 125902244: macrophage mannose receptor 1-like [K06560]
* itgb5 (125899306): integrin beta-5 [K06588]
* 125898897: major histocompatibility complex class I-related gene protein-like isoform X1 [K06751]
* 125898899: major histocompatibility complex class I-related gene protein-like [K06751]
* 125901656: class I histocompatibility antigen, F10 alpha chain-like isoform X1 [K06751]
* 125904198: H-2 class I histocompatibility antigen, Q10 alpha chain-like isoform X1 [K06751]
* 125904451: major histocompatibility complex class I-related gene protein-like isoform X1 [K06751]
* 125904454: major histocompatibility complex class I-related gene protein-like [K06751]
* 125904456: major histocompatibility complex class I-related gene protein-like [K06751]
* 125904721: major histocompatibility complex class I-related gene protein-like [K06751]
* 125904722: class I histocompatibility antigen, F10 alpha chain-like isoform X1 [K06751]
* 125905331: major histocompatibility complex class I-related gene protein-like isoform X1 [K06751]
* 125905333: major histocompatibility complex class I-related gene protein-like isoform X1 [K06751]
* 125905334: major histocompatibility complex class I-related gene protein-like isoform X1 [K06751]
* 125905336: major histocompatibility complex class I-related gene protein-like isoform X1 [K06751]
* 125905338: major histocompatibility complex class I-related gene protein-like isoform X1 [K06751]
* 125905339: major histocompatibility complex class I-related gene protein-like [K06751]
* 125905340: major histocompatibility complex class I-related gene protein-like [K06751]
* 125905342: major histocompatibility complex class I-related gene protein-like [K06751]
* 125905343: major histocompatibility complex class I-related gene protein-like [K06751]
* 125905344: major histocompatibility complex class I-related gene protein-like [K06751]
* 125906161: major histocompatibility complex class I-related gene protein-like isoform X1 [K06751]
* 125906162: major histocompatibility complex class I-related gene protein-like [K06751]
* 125906166: major histocompatibility complex class I-related gene protein-like [K06751]
* 125906215: major histocompatibility complex class I-related gene protein-like isoform X1 [K06751]
* 125906216: major histocompatibility complex class I-related gene protein-like isoform X1 [K06751]
* 125906218: major histocompatibility complex class I-related gene protein-like [K06751]
* 125906370: major histocompatibility complex class I-related gene protein-like [K06751]
* 125880690: class II histocompatibility antigen, M beta 1 chain-like [K06752]
* 125878736: immunoglobulin heavy chain [K06856]
* sec61g (125881704): protein transport protein SEC61 subunit gamma and related proteins [K07342]
* 125884838: tubulin alpha [K07374]
* 125884839: tubulin alpha [K07374]
* 125884840: tubulin alpha [K07374]
* 125885174: tubulin alpha [K07374]
* 125891848: tubulin alpha [K07374]
* 125891850: tubulin alpha [K07374]
* 125891851: tubulin alpha [K07374]
* 125891899: tubulin alpha [K07374]
* tuba5 (125891906): tubulin alpha 5 [K07374]
* 125897490: tubulin alpha [K07374]
* 125897491: tubulin alpha [K07374]
* 125897492: tubulin alpha [K07374]
* 125899999: tubulin alpha [K07374]
* 125900000: tubulin alpha [K07374]
* 125900001: tubulin alpha [K07374]
* tubb4bl (125879738): tubulin beta-4B chain [K07375]
* tubb2b (125890254): tubulin beta-2b chain [K07375]
* tubb5 (125893136): tubulin beta-5 chain isoform X1 [K07375]
* tubb1 (125895782): tubulin beta-1 chain [K07375]
* 125901896: tubulin beta-2A chain-like [K07375]
* rac2 (125885446): ras-related C3 botulinum toxin substrate 2 [K07860]
* rab27a (125904683): Ras-related protein Rab-27A [K07885]
* rab5ab (125893047): Ras-related protein Rab-5A [K07887]
* 125904696: Ras-related protein Rab-5A [K07887]
* rab5b (125899574): Ras-related protein Rab-5B [K07888]
* rab5c (125880172): Ras-related protein Rab-5C [K07889]
* 125880788: Ras-related protein Rab-5C [K07889]
* si:dkey-13a21.4 (125889746): Ras-related protein Rab-7A [K07897; EC 3.6.5.2]
* 125893334: Ras-related protein Rab-7A [K07897; EC 3.6.5.2]
* rab7a (125897876): Ras-related protein Rab-7A [K07897; EC 3.6.5.2]
* cyba (125882139): cytochrome b-245, alpha polypeptide [K08009]
* ncf2 (125881904): neutrophil cytosolic factor 2 [K08010]
* ncf1 (125898762): neutrophil cytosolic factor 1 [K08011]
* ncf4 (125884140): neutrophil cytosolic factor 4 [K08012]
* canx (125894806): calnexin [K08054]
* pik3r4 (125893895): phosphoinositide-3-kinase, regulatory subunit 4 [K08333; EC 2.7.11.1]
* becn1 (125880444): beclin [K08334]
* atg12 (125893656): ubiquitin-like protein ATG12 [K08336]
* atg7 (125896413): ubiquitin-like modifier-activating enzyme ATG7 [K08337]
* atg5 (125892612): autophagy-related protein 5 [K08339]
* 125881233: gamma-aminobutyric acid receptor-associated protein-like 2 [K08341]
* gabarapa (125883899): GABA(A) receptor-associated protein a [K08341]
* gabarapl2 (125887819): gamma-aminobutyric acid receptor-associated protein-like 2 [K08341]
* zgc:92606 (125893176): gamma-aminobutyric acid receptor-associated protein-like 1 [K08341]
* 125879104: cysteine protease ATG4 [K08342; EC 3.4.22.-]
* atg4da (125886091): cysteine protease ATG4 [K08342; EC 3.4.22.-]
* atg4c (125896162): cysteine protease ATG4 [K08342; EC 3.4.22.-]
* atg4b (125896312): cysteine protease ATG4 [K08342; EC 3.4.22.-]
* atg3 (125884692): ubiquitin-like-conjugating enzyme ATG3 [K08343]
* stx7l (125896616): syntaxin 7 [K08488]
* stx18 (125891619): syntaxin 18 [K08492]
* 125901464: synaptosomal-associated protein 23 [K08508]
* vamp7 (125894502): vesicle-associated membrane protein 7 [K08515]
* sec22bb (125895441): vesicle transport protein SEC22 [K08517]
* sec22ba (125902204): vesicle transport protein SEC22 [K08517]
* sec61b (125893577): protein transport protein SEC61 subunit beta [K09481]
* m6pr (125893155): cation-dependent mannose-6-phosphate receptor [K10089]
* 125883414: toll-like receptor 2 [K10159]
* 125886267: toll-like receptor 2 [K10159]
* tlr18 (125892600): toll-like receptor 18 [K10159]
* 125882988: toll-like receptor 6 [K10169]
* dync1h1 (125900338): dynein cytoplasmic 1 heavy chain [K10413]
* dync2h1 (125888637): dynein cytoplasmic 2 heavy chain [K10414]
* dync1i2a (125899218): dynein cytoplasmic 1 intermediate chain [K10415]
* 125901863: dynein cytoplasmic 1 intermediate chain [K10415]
* dync1i1a (125905225): dynein cytoplasmic 1 intermediate chain [K10415]
* dync1li2 (125902177): dynein cytoplasmic 1 light intermediate chain [K10416]
* dync1li1 (125905073): dynein cytoplasmic 1 light intermediate chain [K10416]
* dync2li1 (125903485): dynein cytoplasmic 2 light intermediate chain [K10417]
* dynll2a (125888682): dynein light chain LC8-type [K10418]
* dynll1 (125889903): dynein light chain LC8-type [K10418]
* 125895902: dynein light chain LC8-type [K10418]
* dynll2b (125898114): dynein light chain LC8-type [K10418]
* 125887832: dynein light chain roadblock-type [K10419]
* dynlrb1 (125895009): dynein light chain roadblock-type [K10419]
* dctn2 (125888640): dynactin 2 [K10424]
* dctn3 (125892615): dynactin 3 [K10425]
* dctn4 (125894616): dynactin 4 [K10426]
* dctn5 (125878790): dynactin 5 [K10427]
* map1lc3c (125886393): microtubule-associated protein 1 light chain [K10435]
* map1lc3b (125887900): microtubule-associated protein 1 light chain [K10435]
* map1lc3cl (125894007): microtubule-associated protein 1 light chain [K10435]
* map1lc3a (125895000): microtubule-associated protein 1 light chain [K10435]
* 125891093: protein transport protein SEC61 subunit alpha [K10956]
* sec61a1a (125893279): protein transport protein SEC61 subunit alpha [K10956]
* 125887248: aminopeptidase N-like [K11140; EC 3.4.11.2]
* 125887249: aminopeptidase Ey-like [K11140; EC 3.4.11.2]
* hgs (125879026): hepatocyte growth factor-regulated tyrosine kinase substrate [K12182]
* eea1 (125887134): early endosome antigen 1 [K12478]
* nos1 (125890062): nitric oxide synthase, brain [K13240; EC 1.14.13.39]
* stx4 (125881321): syntaxin 4 [K13502]
* vamp2 (125898594): vesicle-associated membrane protein 2 [K13504]
* 125904511: vesicle-associated membrane protein 2 [K13504]
* vamp3 (125890564): vesicle-associated membrane protein 3 [K13505]
* stx12l (125892882): syntaxin 12/13 [K13813]
* stx12 (125904300): syntaxin 12/13 [K13813]
* coro1a (125879340): coronin-1A [K13882]
* 125889505: Rab-interacting lysosomal protein [K13883]
* marco (125900096): macrophage receptor with collagenous structure [K13884]
* scarb1 (125905631): scavenger receptor class B, member 1 [K13885]
* actr1b (125906074): centractin [K16575]
* actr10 (125897288): actin-related protein 10 [K16576]
* thbs1b (125896717): thrombospondin 1 [K16857]
* 125900663: thrombospondin 1 [K16857]
* 125888586: autophagy-related protein 16-1 [K17890]
* rubcn (125895595): run domain Beclin-1 interacting and cysteine-rich containing protein [K19330]
* rabgef1l (125888803): Rab5 GDP/GTP exchange factor [K20131]
* 125890664: Rab5 GDP/GTP exchange factor [K20131]
* rabgef1 (125898552): Rab5 GDP/GTP exchange factor [K20131]
* 125891392: oxysterol-binding protein-related protein 2-like [K20174]
* vps11 (125898593): vacuolar protein sorting-associated protein 11 [K20179]
* vps16 (125885102): vacuolar protein sorting-associated protein 16 [K20180]
* vps18 (125897267): vacuolar protein sorting-associated protein 18 [K20181]
* vps33a (125890984): vacuolar protein sorting-associated protein 33A [K20182]
* vps39 (125901173): Vam6/Vps39-like protein vacuolar protein sorting-associated protein 39 [K20183]
* vps41 (125881694): vacuolar protein sorting-associated protein 41 [K20184]
* 125886415: vacuolar fusion protein MON1 [K20195]
* mon1a (125895618): vacuolar fusion protein MON1 [K20195]
* atg16l2 (125889529): autophagy-related protein 16-2 [K20868]
* uvrag (125899010): UV radiation resistance-associated gene protein [K21249]
* cybb (125884823): NADPH oxidase 2 [K21421; EC 1.-.-.-]
* hvcn1 (125894325): voltage-gated hydrogen channel 1 [K22644]
* dnm2a (125879755): dynamin 2 [K23484; EC 3.6.5.5]
* 125883480: dynamin 2 [K23484; EC 3.6.5.5]
* 125886832: bactericidal permeability-increasing protein [K25374]
* bpifcl (125891959): bactericidal permeability-increasing protein [K25374]
* ccz1 (125880306): vacuolar fusion protein CCZ1, animal type [K27045]
* gapvd1 (125889900): GTPase-activating protein and VPS9 domain-containing protein 1 [K27566]

This pathway is Phagosome - Epinephelus fuscoguttatus (brown-marbled grouper).
KEGG pathway efo04145
Class: Cellular Processes > Transport and catabolism

Phagocytosis is the process of taking in relatively large particles by a cell, and is a central mechanism in the tissue remodeling, inflammation, and defense against infectious agents. A phagosome is formed when the specific receptors on the phagocyte surface recognize ligands on the particle surface. After formation, nascent phagosomes progressively acquire digestive characteristics. This maturation of phagosomes involves regulated interaction with the other membrane organelles, including recycling endosomes, late endosomes and lysosomes. The fusion of phagosomes and lysosomes releases toxic products that kill most bacteria and degrade them into fragments. However, some bacteria have strategies to escape the bactericidal mechanisms associated with phagocytosis and survive within host phagocytes.
